DNA damage response > DNA repair polymerase activities > DNA polymerase kappa (POLK)
Micromonas commoda, MapMan bin assignment (PLAZA 5.0)

Identifier: 14.2.3
Parent bin: DNA damage response > DNA repair polymerase activities

Genes assigned to this bin (1):
- MCO07G531
